Ascorbate and aldarate metabolism - Rhodospirillum centenum
KEGG pathway rce00053
Organism: Rhodospirillum centenum (Prokaryotes > Bacteria > Alphaproteobacteria > Rhodospirillum)
Genes are placed on KEGG's reference pathway by orthology. The organism may not use every step.
Class: Metabolism > Carbohydrate metabolism

UDP-GlcA/GalA biosynthesis, UDP-Glc => UDP-GlcA => UDP-GalA (module M00999, complete in this genome):
1. UDP-glucose => UDP-glucuronate. UDP-glucose + H2O + 2 NAD+ <=> UDP-glucuronate + 2 NADH + 2 H+ (R00286, EC 1.1.1.22). Catalysed by UDPglucose 6-dehydrogenase: rkpK (RC1_1698).
2. UDP-glucuronate <=> UDP-D-galacturonate (R01385, EC 5.1.3.6). Catalysed by UDP-glucuronate 4-epimerase: RC1_0233.

Further reactions:
L-Gulonate <=> L-Gulono-1,4-lactone. L-Gulono-1,4-lactone + H2O <=> L-Gulonate (R02933, EC 3.1.1.17). Catalysed by gluconolactonase: gnl (RC1_3591).
D-Glucuronolactone <=> D-Glucarate. D-Glucuronolactone + NAD+ + 2 H2O <=> D-Glucarate + NADH + H+ (R02957, EC 1.2.1.3). Catalysed by aldehyde dehydrogenase (NAD+): betB (RC1_1358).
2,5-Dioxopentanoate <=> 2-Oxoglutarate. 2,5-Dioxopentanoate + NADP+ + H2O <=> 2-Oxoglutarate + NADPH + H+ (R00264, EC 1.2.1.3). Catalysed by aldehyde dehydrogenase (NAD+): betB.

Compounds on the reference map, across all species:
Pyruvate; 2-Oxoglutarate; UDP-glucose; Ascorbate; GDP-mannose; myo-Inositol; UDP-glucuronate; D-Glucuronate; D-Arabinose; D-Xylulose 5-phosphate; L-Arabinose; D-Galacturonate; 2,5-Dioxopentanoate; L-Arabinonate; D-Tagaturonate; UDP-D-galacturonate; 3-Dehydro-L-gulonate; D-Arabinono-1,4-lactone; 5-Dehydro-4-deoxy-D-glucarate; 2-Dehydro-3-deoxy-L-arabinonate; L-Gulonate; D-Glucarate; D-Arabinonate; D-Galactarate; L-Gulono-1,4-lactone; Monodehydroascorbate; L-Ribulose 5-phosphate; L-Arabinono-1,4-lactone; L-Galactono-1,4-lactone; 2-Hydroxy-3-oxopropanoate; Threonate; L-Galactose; GDP-L-galactose; D-Glucuronolactone; beta-D-Glucuronoside; 3-Dehydro-L-threonate; L-xylo-Hexulonolactone; L-Xylulose 5-phosphate; 2-Dehydro-3-deoxy-D-xylonate; 2-Dehydro-3-deoxy-D-glucarate; 1-Phospho-alpha-D-galacturonate; (4R,5S)-4,5,6-Trihydroxy-2,3-dioxohexanoate; D-Glucuronate 1-phosphate; L-Xylonate; L-Lyxonate; Dehydroascorbate; Dehydro-D-arabinono-1,4-lactone; 3-Dehydro-L-gulonate 6-phosphate; L-Gulose; L-Gulose 1-phosphate; GDP-L-gulose; beta-L-Galactose 1-phosphate; L-Galactonate; L-Ascorbate 6-phosphate; D-Galactaro-1,5-lactone; D-Galactaro-1,4-lactone; L-Galactono-1,5-lactone

Modules complete in this genome:
UDP-GlcA/GalA biosynthesis, UDP-Glc => UDP-GlcA => UDP-GalA (M00999)

Related pathways:
Citrate cycle (TCA cycle); Pentose and glucuronate interconversions; Fructose and mannose metabolism; Amino sugar and nucleotide sugar metabolism; Glyoxylate and dicarboxylate metabolism
